Oxidative phosphorylation - Bombus fervidus (golden northern bumble bee)
KEGG pathway bfer00190
Organism: Bombus fervidus (golden northern bumble bee)
Derived from the reference map by orthology, which does not show that the pathway is active here.
Only part of this genome's gene assignments is listed here.
Class: Metabolism > Energy metabolism

[Reactions]
Succinate + Quinone => Fumarate + Hydroquinone. Quinone + Succinate <=> Hydroquinone + Fumarate (R02164, EC 1.3.5.1). Catalysed by succinate dehydrogenase (ubiquinone) cytochrome b560 subunit: LOC139993247 (139993247).
Ubiquinone + NADH + H+ => Ubiquinol + NAD+. Ubiquinone + NADH + H+ + 4 H+ <=> Ubiquinol + NAD+ + 4 H+ (R11945, EC 7.1.1.2). Catalysed by NADH dehydrogenase (ubiquinone) Fe-S protein 8: Nd-23 (139990899); NADH dehydrogenase (ubiquinone) flavoprotein 2: Nd-24 (139988658).

[Other genes on the map]
Uqcr-11 (139996055): ubiquinol-cytochrome c reductase subunit 6 [K00416]
Atpsynb (139989390): F-type H+-transporting ATPase subunit b [K02127]
Atpsyne (139990807): F-type H+-transporting ATPase subunit e [K02129]
Blw (139997954): F-type H+-transporting ATPase subunit alpha [K02132]
Atpsynbeta (139993231): F-type H+-transporting ATPase subunit beta [K02133; EC 7.1.2.2]
Atpsyndelta (139986490): F-type H+-transporting ATPase subunit delta [K02134]
LOC139996231 (139996231): F-type H+-transporting ATPase subunit epsilon [K02135]
Atpsyngamma (139995689): F-type H+-transporting ATPase subunit gamma [K02136]
Vhasfd (139989956): V-type H+-transporting ATPase subunit H [K02144]
Vha55 (139990881): V-type H+-transporting ATPase subunit B [K02147]
Vha36-1 (139987153): V-type H+-transporting ATPase subunit D [K02149]
Vha26 (139992395): V-type H+-transporting ATPase subunit E [K02150]
Vha13 (139990125): V-type H+-transporting ATPase subunit G [K02152]
LOC139990519 (139990519): V-type H+-transporting ATPase subunit e [K02153]
Vha100-1 (139987802): V-type H+-transporting ATPase subunit a [K02154]
Vha100-2 (139993131): V-type H+-transporting ATPase subunit a [K02154]
Cox17 (141445855): cytochrome c oxidase assembly protein subunit 17 [K02260]
LOC139988237 (139988237): V-type H+-transporting ATPase 21kDa proteolipid subunit [K03661]
Nd-b8 (139986746): NADH dehydrogenase (ubiquinone) 1 alpha subcomplex subunit 2 [K03946]
Nd-19 (139994908): NADH dehydrogenase (ubiquinone) 1 alpha subcomplex subunit 8 [K03952]
Cytc (139985289): cytochrome c [K08738]
